L-threonine biosynthesis in Novosphingobium chloroacetimidivorans

Class: Amino-acid biosynthesis. Proteins placed by automatic annotation (unreviewed entries).

Sub-pathway: L-threonine from L-aspartate
Step 1 of 5: aspartate kinase (EC 2.7.2.4). Genes: HNO88_002675 (A0A7W7KAR4)
  L-aspartate + ATP = 4-phospho-L-aspartate + ADP [RHEA:23776]
Step 2 of 5: aspartate-semialdehyde dehydrogenase (EC 1.2.1.11). Genes: asd (HNO88_003038, A0A7W7KBD3)
  L-aspartate 4-semialdehyde + phosphate + NADP(+) = 4-phospho-L-aspartate + NADPH + H(+) [RHEA:24284]
Step 4 of 5: homoserine kinase (EC 2.7.1.39). Genes: thrB (HNO88_003572, A0A7W7KCC5)
  L-homoserine + ATP = O-phospho-L-homoserine + ADP + H(+) [RHEA:13985]
Step 5 of 5: threonine synthase (EC 4.2.3.1). Genes: HNO88_000675 (A0A7W7K881)
  O-phospho-L-homoserine + H2O = L-threonine + phosphate [RHEA:10840]

Not placed at a step:
Other members. Genes: HNO88_001118 (A0A7W7K7Q4)
